Pyrimidine metabolism in Chlamydophila pneumoniae CWL029
Subsystem of EMBL GEMs Chlamydophila pneumoniae CWL029, a genome-scale metabolic model of Chlamydophila pneumoniae CWL029. It holds 3 reactions and 2 genes.
The model file names no subsystems; reactions are grouped by the subsystem or pathway that their identifiers have in BiGG, VMH, KEGG or MetaCyc, so a group may be only a fragment of its pathway.

1. DCTP deaminase, EC 3.5.4.13
   CTP + H+ + H2O → Ammonium + UTP  (cytosol)
   Genes: NP_224592.1

2. ITP:cytidine 5'-phosphotransferase, EC 2.7.1.48
   Cytidine + ITP → CMP + H+ + IDP  (cytosol)
   Genes: NP_224931.1

3. Uridine kinase (ITP:Uridine), EC 2.7.1.48
   ITP + Uridine → H+ + IDP + UMP  (cytosol)
   Genes: NP_224931.1

Genes: NP_224592.1, NP_224931.1